Porphyrin Metabolism (SMP0087336, PW088355)

Organism: Rattus norvegicus
Category: Metabolite Pathway / Metabolic
Propagated by homology from SMP0000024

Summary:
This pathway depicts the synthesis and breakdown of porphyrin. The porphyrin ring is the framework for the heme molecule, the pigment in hemoglobin and red blood cells. The first reaction in porphyrin ring biosynthesis takes place in the mitochondria and involves the condensation of glycine and succinyl-CoA by delta-aminolevulinic acid synthase (ALAS). Delta-aminolevulinic acid (ALA) is also called 5-aminolevulinic acid. Following its synthesis, ALA is transported into the cytosol, where ALA dehydratase (also called porphobilinogen synthase) dimerizes 2 molecules of ALA to produce porphobilinogen. The next step in the pathway involves the condensation of 4 molecules of porphobilinogen to produce hydroxymethylbilane (also known as HMB). The enzyme that catalyzes this condensation is known as porphobilinogen deaminase (PBG deaminase). This enzyme is also called hydroxymethylbilane synthase or uroporphyrinogen I synthase. Hydroxymethylbilane (HMB) has two main fates. Most frequently it is enzymatically converted into uroporphyrinogen III, the next intermediate on the path to heme. This step is mediated by two enzymes: uroporphyrinogen synthase and uroporphyrinogen III cosynthase. Hydroxymethylbilane can also be non-enzymatically cyclized to form uroporphyrinogen I. In the cytosol, the uroporphyrinogens (uroporphyrinogen III or uroporphyrinogen I) are decarboxylated by the enzyme uroporphyrinogen decarboxylase. These new products have methyl groups in place of the original acetate groups and are known as coproporphyrinogens. Coproporphyrinogen III is the most important intermediate in heme synthesis. Coproporphyrinogen III is transported back from the cytosol into the interior of the mitochondria, where two propionate residues are decarboxylated (via coproporphyrinogen-III oxidase), which results in vinyl substituents on the 2 pyrrole rings. The resulting product is called protoporphyrinogen IX. The protoporphyrinogen IX is then converted into protoporphyrin IX by another enzyme called protoporphyrinogen IX oxidase. The final reaction in heme synthesis also takes place within the mitochondria and involves the insertion of the iron atom into the ring system generating the molecule known heme b. The enzyme catalyzing this reaction is known as ferrochelatase. The largest repository of heme in the body is in red blood cells (RBCs). RBCs have a life span of about 120 days. When the RBCs have reached the end of their useful lifespan, the cells are engulfed by macrophages and their constituents recycled or disposed of. Heme is broken down when the heme ring is opened by the enzyme known as heme oxygenase, which is found in the endoplasmic reticulum of the macrophages. The oxidation process produces the linear tetrapyrrole biliverdin, ferric iron (Fe3+), and carbon monoxide (CO). The carbon monoxide (which is toxic) is eventually discharged through the lungs. In the next reaction, a second methylene group (located between rings III and IV of the porphyrin ring) is reduced by the enzyme known as biliverdin reductase, producing bilirubin. Bilirubin is significantly less extensively conjugated than biliverdin. This reduction causes a change in the colour of the molecule from blue-green (biliverdin) to yellow-red (bilirubin). In hepatocytes, bilirubin-UDP-glucuronyltransferase (bilirubin-UGT) adds two additional glucuronic acid molecules to bilirubin to produce the more water-soluble version of the molecule known as bilirubin diglucuronide. In most individuals, intestinal bilirubin is acted on by the gut bacteria to produce the final porphyrin products, urobilinogens and stercobilins. These are excreted in the feces. The stercobilins oxidize to form brownish pigments which lead to the characteristic brown colour found in normal feces. Some of the urobilinogen produced by the gut bacteria is reabsorbed and re-enters the circulation. These urobilinogens are converted into urobilins that are then excreted in the urine which cause the yellowish colour in urine.

Proteins:
COX15 cytochrome c oxidase assembly homolog (Cox15, D4A414); Heme oxygenase 1 (Hmox1, Q5BK87); Biliverdin reductase A (Blvra, P46844); UDP-glucuronosyltransferase 2B1 (Ugt2b1, P09875); Beta-glucuronidase (Gusb, P06760); Delta-aminolevulinic acid dehydratase (Alad, P06214); 5-aminolevulinate synthase, nonspecific, mitochondrial (Alas1, Q6P782); Uroporphyrinogen decarboxylase (Urod, P32362); Porphobilinogen deaminase (Hmbs, O08568); RCG47444, isoform CRA_a (Uros, Q5XIF2); Oxygen-dependent coproporphyrinogen-III oxidase, mitochondrial (Cpox, Q3B7D0); Protoporphyrinogen oxidase (Ppox, D3ZVN7); Ferritin heavy chain (Fth1, P19132); Ferrochelatase (Fech, D3ZBM3); Protoheme IX farnesyltransferase, mitochondrial (Cox10, F1LVF4)

Metabolites:
5-Aminolevulinic acid; A; AH2; Alcohol; Ammonia; Bilirubin; Bilirubin diglucuronide; Biliverdin; Carbon dioxide; Carbon monoxide; Coproporphyrin I; Coproporphyrin III; Coproporphyrinogen I; Coproporphyrinogen III; Farnesyl pyrophosphate; Fe2+; Fe3+; Glycine; Heme; Heme A; Heme O; Hydrogen; Hydrogen peroxide; Hydroxymethylbilane; NAD; NADH; Oxygen; Porphobilinogen; Protoporphyrin IX; Protoporphyrinogen IX; Succinyl-CoA; Uridine 5'-diphosphate; Uridine diphosphate glucuronic acid; Urobilinogen; Uroporphyrin I; Uroporphyrin III; Uroporphyrinogen I; Uroporphyrinogen III; Water

Reactions and transport:
1. Glycine + Succinyl-CoA => 5-Aminolevulinic acid + Carbon dioxide; catalyst: 5-aminolevulinate synthase, nonspecific, mitochondrial (Alas1); EC 2.3.1.37; in Cytosol
2. 5-Aminolevulinic acid => Porphobilinogen + 2 Water; catalyst: Delta-aminolevulinic acid dehydratase (Alad); EC 4.2.1.24; in Cytosol
3. 4 Porphobilinogen + Water => 4 Ammonia + Hydroxymethylbilane; catalyst: Porphobilinogen deaminase (Hmbs); EC 2.5.1.61; in Cytosol
4. Hydroxymethylbilane => Uroporphyrinogen III + Water; catalyst: RCG47444, isoform CRA_a (Uros); EC 4.2.1.75; in Cytosol
5. Uroporphyrinogen III => 4 Carbon dioxide + Coproporphyrinogen III; catalyst: Uroporphyrinogen decarboxylase (Urod); EC 4.1.1.37; in Cytosol
6. Transport: Coproporphyrinogen III [Cytosol] => Coproporphyrinogen III [Mitochondrion]
7. Coproporphyrinogen III => Coproporphyrin III; in Cytosol
8. Uroporphyrinogen III => Uroporphyrin III; in Cytosol
9. Hydroxymethylbilane => Uroporphyrinogen I; in Cytosol
10. Uroporphyrinogen I => 4 Carbon dioxide + Coproporphyrinogen I; catalyst: Uroporphyrinogen decarboxylase (Urod); EC 4.1.1.37; in Cytosol
11. Coproporphyrinogen I => Coproporphyrin I; in Cytosol
12. Uroporphyrinogen I => Uroporphyrin I; in Cytosol
13. 2 Water + 4 Fe3+ => 4 Fe2+ + 4 Hydrogen + Oxygen; catalyst: Ferritin heavy chain (Fth1); EC 1.16.3.1; in Mitochondrion
14. Coproporphyrinogen III + 2 Hydrogen + Oxygen => 2 Carbon dioxide + 2 Water + Protoporphyrinogen IX; catalyst: Oxygen-dependent coproporphyrinogen-III oxidase, mitochondrial (Cpox); EC 1.3.3.3; in Mitochondrion
15. 3 Oxygen + Protoporphyrinogen IX => Protoporphyrin IX + 3 Hydrogen peroxide; catalyst: Protoporphyrinogen oxidase (Ppox); EC 1.3.3.4
16. Transport: Protoporphyrin IX [Mitochondrial Matrix] => Protoporphyrin IX [Mitochondrial Inner Membrane]
17. Fe2+ + Protoporphyrin IX => 2 Hydrogen + Heme; catalyst: Ferrochelatase (Fech); EC 4.99.1.1; in Mitochondrion
18. Transport: Heme [Mitochondrion] => Heme [Cytosol]
19. Farnesyl pyrophosphate + Heme => Heme O; catalyst: Protoheme IX farnesyltransferase, mitochondrial (Cox10); EC 2.5.1.-; in Cytosol
20. Heme O => Heme A; catalyst: COX15 cytochrome c oxidase assembly homolog (Cox15); in Mitochondrion
21. 3 Oxygen + 3 AH2 + Heme => 3 A + Fe2+ + Biliverdin + Carbon monoxide + 3 Water; catalyst: Heme oxygenase 1 (Hmox1); EC 1.14.99.3; in Cytosol
22. NAD + Biliverdin => NADH + Bilirubin; catalyst: Biliverdin reductase A (Blvra); EC 1.3.1.24; in Cytosol
23. Bilirubin + Uridine diphosphate glucuronic acid => Uridine 5'-diphosphate + Bilirubin diglucuronide; catalyst: UDP-glucuronosyltransferase 2B1 (Ugt2b1); EC 2.4.1.17; in Cytosol
24. Bilirubin diglucuronide + Water => Alcohol + Urobilinogen; catalyst: Beta-glucuronidase (Gusb); EC 3.2.1.31; in Cytosol

Linked pathways:
Glycine and Serine Metabolism (SMP0000004) via Glycine

References:
PMID 3658690